# RNA biosynthesis > transcriptional regulation > C2C2 transcription factor superfamily > GATA trancription factor families > transcription factor (D-GATA)

Organism: Spirodela polyrhiza
Source: MapMan bin assignment (MapMan store resource 545)

Genes assigned to this bin (1):
- spipo21g0038400

Identifier: 15.5.1.3.3
Parent bin: RNA biosynthesis > transcriptional regulation > C2C2 transcription factor superfamily > GATA trancription factor families
